A KEGG organism pathway
Organism: Gulosibacter sediminis (Prokaryotes > Bacteria > Actinomycetota > Gulosibacter)
Projected from a reference pathway through KEGG orthologs, so not all of it need apply to this organism.

Reactions
  Gangliotriaosylceramide-II3 sulfate => Lactosylceramide sulfate. Gangliotriaosylceramide-II3 sulfate + H2O <=> Lactosylceramide sulfate + N-Acetyl-D-galactosamine (R12963, EC 3.2.1.52). Catalysed by hexosaminidase: M3M28_11010.
  Globoside => alpha-D-Galactosyl-(1->4)-beta-D-galactosyl-(1->4)-beta-D-glucosyl-(1<->1)-ceramide. alpha-D-Galactosyl-(1->4)-beta-D-galactosyl-(1->4)-beta-D-glucosyl-(1<->1)-ceramide + N-Acetyl-D-galactosamine <=> Globoside + H2O (R04184, EC 3.2.1.52). Catalysed by hexosaminidase: M3M28_11010.
  N-Acetyl-D-galactosaminyl-(N-acetylneuraminyl)-D-galactosyl-D-glucosylceramide => GM3. N-Acetyl-D-galactosaminyl-(N-acetylneuraminyl)-D-galactosyl-D-glucosylceramide + H2O <=> GM3 + N-Acetyl-D-galactosamine (R04586, EC 3.2.1.52). Catalysed by hexosaminidase: M3M28_11010.
  GA2 => Lactosylceramide. GA2 + H2O <=> Lactosylceramide + N-Acetyl-D-galactosamine (R03492, EC 3.2.1.52). Catalysed by hexosaminidase: M3M28_11010.

This pathway is Sphingolipid metabolism - Gulosibacter sediminis.
KEGG pathway gsd00600
Class: Metabolism > Lipid metabolism
